HL.SW.v1.0.G023714 targets
Humulus lupulus, PlantRegMap

Method: promoter scan with the factor's binding motif, no further support

Genes with the motif in their promoter (1187):
HL.SW.v1.0.G045156, HL.SW.v1.0.G023264, HL.SW.v1.0.G042524, HL.SW.v1.0.G024207, HL.SW.v1.0.G015975, HL.SW.v1.0.G033387, HL.SW.v1.0.G033993, HL.SW.v1.0.G002079, HL.SW.v1.0.G034360, HL.SW.v1.0.G046377, HL.SW.v1.0.G025857, HL.SW.v1.0.G039234, HL.SW.v1.0.G020567, HL.SW.v1.0.G010980, HL.SW.v1.0.G043951, HL.SW.v1.0.G045005, HL.SW.v1.0.G043491, HL.SW.v1.0.G039827, HL.SW.v1.0.G033252, HL.SW.v1.0.G017776, HL.SW.v1.0.G018000, HL.SW.v1.0.G004167, HL.SW.v1.0.G027366, HL.SW.v1.0.G003432, HL.SW.v1.0.G031331,
HL.SW.v1.0.G011304, HL.SW.v1.0.G028134, HL.SW.v1.0.G042360, HL.SW.v1.0.G026411, HL.SW.v1.0.G018210, HL.SW.v1.0.G045561, HL.SW.v1.0.G025793, HL.SW.v1.0.G005619, HL.SW.v1.0.G030326, HL.SW.v1.0.G000038, HL.SW.v1.0.G006605, HL.SW.v1.0.G030987, HL.SW.v1.0.G040492, HL.SW.v1.0.G042434, HL.SW.v1.0.G039232, HL.SW.v1.0.G011633, HL.SW.v1.0.G004800, HL.SW.v1.0.G005319, HL.SW.v1.0.G003714, HL.SW.v1.0.G027813, HL.SW.v1.0.G032059, HL.SW.v1.0.G001183, HL.SW.v1.0.G034888, HL.SW.v1.0.G006900, HL.SW.v1.0.G020199,
HL.SW.v1.0.G029509, HL.SW.v1.0.G001344, HL.SW.v1.0.G030995, HL.SW.v1.0.G004486, HL.SW.v1.0.G002341, HL.SW.v1.0.G036781, HL.SW.v1.0.G025478, HL.SW.v1.0.G015849, HL.SW.v1.0.G043941, HL.SW.v1.0.G007736, HL.SW.v1.0.G031157, HL.SW.v1.0.G022706, HL.SW.v1.0.G023185, HL.SW.v1.0.G045124, HL.SW.v1.0.G020551, HL.SW.v1.0.G041204, HL.SW.v1.0.G035809, HL.SW.v1.0.G040330, HL.SW.v1.0.G039410, HL.SW.v1.0.G007054, HL.SW.v1.0.G000898, HL.SW.v1.0.G038167, HL.SW.v1.0.G034668, HL.SW.v1.0.G016843, HL.SW.v1.0.G028351,
HL.SW.v1.0.G015255, HL.SW.v1.0.G014904, HL.SW.v1.0.G043043, HL.SW.v1.0.G024865, HL.SW.v1.0.G013033, HL.SW.v1.0.G023133, HL.SW.v1.0.G026196, HL.SW.v1.0.G041482, HL.SW.v1.0.G031042, HL.SW.v1.0.G001179, HL.SW.v1.0.G018109, HL.SW.v1.0.G019960, HL.SW.v1.0.G040931, HL.SW.v1.0.G002560, HL.SW.v1.0.G038257, HL.SW.v1.0.G007464, HL.SW.v1.0.G021311, HL.SW.v1.0.G013058, HL.SW.v1.0.G042259, HL.SW.v1.0.G022900, HL.SW.v1.0.G005510, HL.SW.v1.0.G003257, HL.SW.v1.0.G015514, HL.SW.v1.0.G007648, HL.SW.v1.0.G043654,
HL.SW.v1.0.G002516, HL.SW.v1.0.G018335, HL.SW.v1.0.G006680, HL.SW.v1.0.G037483, HL.SW.v1.0.G035443, HL.SW.v1.0.G036496, HL.SW.v1.0.G026722, HL.SW.v1.0.G025231, HL.SW.v1.0.G003329, HL.SW.v1.0.G033835, HL.SW.v1.0.G020944, HL.SW.v1.0.G030755, HL.SW.v1.0.G018997, HL.SW.v1.0.G000245, HL.SW.v1.0.G006831, HL.SW.v1.0.G016704, HL.SW.v1.0.G001191, HL.SW.v1.0.G015616, HL.SW.v1.0.G039230, HL.SW.v1.0.G038946, HL.SW.v1.0.G012245, HL.SW.v1.0.G033218, HL.SW.v1.0.G041190, HL.SW.v1.0.G007342, HL.SW.v1.0.G026400,
HL.SW.v1.0.G003580, HL.SW.v1.0.G019477, HL.SW.v1.0.G043341, HL.SW.v1.0.G039643, HL.SW.v1.0.G038335, HL.SW.v1.0.G033834, HL.SW.v1.0.G019330, HL.SW.v1.0.G024542, HL.SW.v1.0.G008026, HL.SW.v1.0.G013796, HL.SW.v1.0.G042316, HL.SW.v1.0.G022430, HL.SW.v1.0.G022518, HL.SW.v1.0.G015850, HL.SW.v1.0.G003476, HL.SW.v1.0.G012830, HL.SW.v1.0.G040355, HL.SW.v1.0.G036218, HL.SW.v1.0.G005197, HL.SW.v1.0.G030207, HL.SW.v1.0.G001287, HL.SW.v1.0.G022933, HL.SW.v1.0.G001069, HL.SW.v1.0.G045800, HL.SW.v1.0.G018849,
HL.SW.v1.0.G007651, HL.SW.v1.0.G015478, HL.SW.v1.0.G041358, HL.SW.v1.0.G026123, HL.SW.v1.0.G024714, HL.SW.v1.0.G003449, HL.SW.v1.0.G018706, HL.SW.v1.0.G015662, HL.SW.v1.0.G033401, HL.SW.v1.0.G009885, HL.SW.v1.0.G019340, HL.SW.v1.0.G034797, HL.SW.v1.0.G023076, HL.SW.v1.0.G006119, HL.SW.v1.0.G010537, HL.SW.v1.0.G034326, HL.SW.v1.0.G008838, HL.SW.v1.0.G020571, HL.SW.v1.0.G036242, HL.SW.v1.0.G018205, HL.SW.v1.0.G008033, HL.SW.v1.0.G033589, HL.SW.v1.0.G040100, HL.SW.v1.0.G022207, HL.SW.v1.0.G042710,
HL.SW.v1.0.G040538, HL.SW.v1.0.G039959, HL.SW.v1.0.G022009, HL.SW.v1.0.G019383, HL.SW.v1.0.G024713, HL.SW.v1.0.G019785, HL.SW.v1.0.G032885, HL.SW.v1.0.G011268, HL.SW.v1.0.G010557, HL.SW.v1.0.G018544, HL.SW.v1.0.G012546, HL.SW.v1.0.G037855, HL.SW.v1.0.G020825, HL.SW.v1.0.G015499, HL.SW.v1.0.G040172, HL.SW.v1.0.G026798, HL.SW.v1.0.G011983, HL.SW.v1.0.G016087, HL.SW.v1.0.G001995, HL.SW.v1.0.G035029, HL.SW.v1.0.G039680, HL.SW.v1.0.G032352, HL.SW.v1.0.G043312, HL.SW.v1.0.G022535, HL.SW.v1.0.G043441,
HL.SW.v1.0.G029947, HL.SW.v1.0.G008023, HL.SW.v1.0.G044275, HL.SW.v1.0.G018651, HL.SW.v1.0.G013620, HL.SW.v1.0.G027815, HL.SW.v1.0.G020061, HL.SW.v1.0.G008550, HL.SW.v1.0.G027667, HL.SW.v1.0.G035408, HL.SW.v1.0.G032229, HL.SW.v1.0.G007308, HL.SW.v1.0.G015464, HL.SW.v1.0.G028318, HL.SW.v1.0.G025962, HL.SW.v1.0.G009165, HL.SW.v1.0.G042771, HL.SW.v1.0.G011795, HL.SW.v1.0.G016453, HL.SW.v1.0.G040189, HL.SW.v1.0.G022289, HL.SW.v1.0.G007449, HL.SW.v1.0.G008553, HL.SW.v1.0.G003719, HL.SW.v1.0.G011355,
HL.SW.v1.0.G034631, HL.SW.v1.0.G027003, HL.SW.v1.0.G034561, HL.SW.v1.0.G006408, HL.SW.v1.0.G035514, HL.SW.v1.0.G036933, HL.SW.v1.0.G030256, HL.SW.v1.0.G009589, HL.SW.v1.0.G021866, HL.SW.v1.0.G011424, HL.SW.v1.0.G011948, HL.SW.v1.0.G026987, HL.SW.v1.0.G030502, HL.SW.v1.0.G016910, HL.SW.v1.0.G023719, HL.SW.v1.0.G006045, HL.SW.v1.0.G040170, HL.SW.v1.0.G040669, HL.SW.v1.0.G029146, HL.SW.v1.0.G001229, HL.SW.v1.0.G023224, HL.SW.v1.0.G026761, HL.SW.v1.0.G044534, HL.SW.v1.0.G006112, HL.SW.v1.0.G000573,
HL.SW.v1.0.G000460, HL.SW.v1.0.G038542, HL.SW.v1.0.G015827, HL.SW.v1.0.G032491, HL.SW.v1.0.G016679, HL.SW.v1.0.G032471, HL.SW.v1.0.G032446, HL.SW.v1.0.G044661, HL.SW.v1.0.G042388, HL.SW.v1.0.G019715, HL.SW.v1.0.G029710, HL.SW.v1.0.G013833, HL.SW.v1.0.G019650, HL.SW.v1.0.G014521, HL.SW.v1.0.G001803, HL.SW.v1.0.G036268, HL.SW.v1.0.G012392, HL.SW.v1.0.G013867, HL.SW.v1.0.G031318, HL.SW.v1.0.G040861, HL.SW.v1.0.G038792, HL.SW.v1.0.G023212, HL.SW.v1.0.G025450, HL.SW.v1.0.G034353, HL.SW.v1.0.G010853,
HL.SW.v1.0.G039745, HL.SW.v1.0.G003806, HL.SW.v1.0.G007394, HL.SW.v1.0.G035015, HL.SW.v1.0.G005487, HL.SW.v1.0.G028073, HL.SW.v1.0.G033509, HL.SW.v1.0.G022436, HL.SW.v1.0.G030546, HL.SW.v1.0.G036190, HL.SW.v1.0.G000500, HL.SW.v1.0.G002972, HL.SW.v1.0.G025592, HL.SW.v1.0.G043730, HL.SW.v1.0.G004698, HL.SW.v1.0.G039518, HL.SW.v1.0.G023598, HL.SW.v1.0.G007775, HL.SW.v1.0.G033213, HL.SW.v1.0.G029472, HL.SW.v1.0.G041994, HL.SW.v1.0.G036581, HL.SW.v1.0.G046123, HL.SW.v1.0.G011103, HL.SW.v1.0.G032982,
HL.SW.v1.0.G030565, HL.SW.v1.0.G023715, HL.SW.v1.0.G046042, HL.SW.v1.0.G014530, HL.SW.v1.0.G002861, HL.SW.v1.0.G012789, HL.SW.v1.0.G032718, HL.SW.v1.0.G041484, HL.SW.v1.0.G030478, HL.SW.v1.0.G003700, HL.SW.v1.0.G020429, HL.SW.v1.0.G001636, HL.SW.v1.0.G043417, HL.SW.v1.0.G018141, HL.SW.v1.0.G022919, HL.SW.v1.0.G016995, HL.SW.v1.0.G005976, HL.SW.v1.0.G002130, HL.SW.v1.0.G041298, HL.SW.v1.0.G017258, HL.SW.v1.0.G036237, HL.SW.v1.0.G034930, HL.SW.v1.0.G029645, HL.SW.v1.0.G029721, HL.SW.v1.0.G035375,
HL.SW.v1.0.G009869, HL.SW.v1.0.G022952, HL.SW.v1.0.G046323, HL.SW.v1.0.G035567, HL.SW.v1.0.G041601, HL.SW.v1.0.G016140, HL.SW.v1.0.G009373, HL.SW.v1.0.G017172, HL.SW.v1.0.G037763, HL.SW.v1.0.G007834, HL.SW.v1.0.G031065, HL.SW.v1.0.G005657, HL.SW.v1.0.G039838, HL.SW.v1.0.G018633, HL.SW.v1.0.G008393, HL.SW.v1.0.G023708, HL.SW.v1.0.G044004, HL.SW.v1.0.G031283, HL.SW.v1.0.G031833, HL.SW.v1.0.G012098, HL.SW.v1.0.G025348, HL.SW.v1.0.G030675, HL.SW.v1.0.G036844, HL.SW.v1.0.G008992, HL.SW.v1.0.G000336,
HL.SW.v1.0.G004488, HL.SW.v1.0.G032961, HL.SW.v1.0.G014531, HL.SW.v1.0.G004852, HL.SW.v1.0.G008667, HL.SW.v1.0.G022783, HL.SW.v1.0.G028964, HL.SW.v1.0.G042744, HL.SW.v1.0.G002714, HL.SW.v1.0.G023479, HL.SW.v1.0.G006783, HL.SW.v1.0.G035089, HL.SW.v1.0.G022992, HL.SW.v1.0.G010704, HL.SW.v1.0.G030973, HL.SW.v1.0.G023588, HL.SW.v1.0.G028548, HL.SW.v1.0.G043547, HL.SW.v1.0.G031110, HL.SW.v1.0.G010435, HL.SW.v1.0.G004006, HL.SW.v1.0.G001247, HL.SW.v1.0.G011419, HL.SW.v1.0.G036956, HL.SW.v1.0.G009221,
HL.SW.v1.0.G044223, HL.SW.v1.0.G021398, HL.SW.v1.0.G040920, HL.SW.v1.0.G034915, HL.SW.v1.0.G020653, HL.SW.v1.0.G023552, HL.SW.v1.0.G030823, HL.SW.v1.0.G029421, HL.SW.v1.0.G035565, HL.SW.v1.0.G044070, HL.SW.v1.0.G029836, HL.SW.v1.0.G026832, HL.SW.v1.0.G005614, HL.SW.v1.0.G042906, HL.SW.v1.0.G006753, HL.SW.v1.0.G044161, HL.SW.v1.0.G011695, HL.SW.v1.0.G034141, HL.SW.v1.0.G004707, HL.SW.v1.0.G010076, HL.SW.v1.0.G037054, HL.SW.v1.0.G005376, HL.SW.v1.0.G004441, HL.SW.v1.0.G033983, HL.SW.v1.0.G010885,
HL.SW.v1.0.G009979, HL.SW.v1.0.G013542, HL.SW.v1.0.G010580, HL.SW.v1.0.G020449, HL.SW.v1.0.G022024, HL.SW.v1.0.G041218, HL.SW.v1.0.G045628, HL.SW.v1.0.G014166, HL.SW.v1.0.G001110, HL.SW.v1.0.G023745, HL.SW.v1.0.G013340, HL.SW.v1.0.G027632, HL.SW.v1.0.G019237, HL.SW.v1.0.G025643, HL.SW.v1.0.G034381, HL.SW.v1.0.G016159, HL.SW.v1.0.G014009, HL.SW.v1.0.G035342, HL.SW.v1.0.G031341, HL.SW.v1.0.G020403, HL.SW.v1.0.G023474, HL.SW.v1.0.G036446, HL.SW.v1.0.G041961, HL.SW.v1.0.G038710, HL.SW.v1.0.G043358,
HL.SW.v1.0.G001614, HL.SW.v1.0.G007013, HL.SW.v1.0.G032911, HL.SW.v1.0.G043442, HL.SW.v1.0.G045041, HL.SW.v1.0.G012892, HL.SW.v1.0.G017942, HL.SW.v1.0.G027173, HL.SW.v1.0.G030157, HL.SW.v1.0.G027600, HL.SW.v1.0.G042061, HL.SW.v1.0.G030453, HL.SW.v1.0.G025983, HL.SW.v1.0.G011945, HL.SW.v1.0.G034347, HL.SW.v1.0.G002852, HL.SW.v1.0.G044827, HL.SW.v1.0.G007132, HL.SW.v1.0.G026772, HL.SW.v1.0.G030849, HL.SW.v1.0.G042262, HL.SW.v1.0.G030829, HL.SW.v1.0.G014195, HL.SW.v1.0.G028852, HL.SW.v1.0.G024759,
HL.SW.v1.0.G042807, HL.SW.v1.0.G045902, HL.SW.v1.0.G039551, HL.SW.v1.0.G042824, HL.SW.v1.0.G042506, HL.SW.v1.0.G033911, HL.SW.v1.0.G004222, HL.SW.v1.0.G007822, HL.SW.v1.0.G015910, HL.SW.v1.0.G040073, HL.SW.v1.0.G008873, HL.SW.v1.0.G001089, HL.SW.v1.0.G033517, HL.SW.v1.0.G003663, HL.SW.v1.0.G027538, HL.SW.v1.0.G034289, HL.SW.v1.0.G025067, HL.SW.v1.0.G016282, HL.SW.v1.0.G039191, HL.SW.v1.0.G037737, HL.SW.v1.0.G039125, HL.SW.v1.0.G032689, HL.SW.v1.0.G035746, HL.SW.v1.0.G029702, HL.SW.v1.0.G001582,
HL.SW.v1.0.G024454, HL.SW.v1.0.G023432, HL.SW.v1.0.G040517, HL.SW.v1.0.G021904, HL.SW.v1.0.G008840, HL.SW.v1.0.G002744, HL.SW.v1.0.G011616, HL.SW.v1.0.G033039, HL.SW.v1.0.G014706, HL.SW.v1.0.G025326, HL.SW.v1.0.G010075, HL.SW.v1.0.G045783, HL.SW.v1.0.G034946, HL.SW.v1.0.G026496, HL.SW.v1.0.G017652, HL.SW.v1.0.G021457, HL.SW.v1.0.G010376, HL.SW.v1.0.G042342, HL.SW.v1.0.G035097, HL.SW.v1.0.G036952, HL.SW.v1.0.G032724, HL.SW.v1.0.G045548, HL.SW.v1.0.G045479, HL.SW.v1.0.G045341, HL.SW.v1.0.G016350,
HL.SW.v1.0.G029302, HL.SW.v1.0.G020232, HL.SW.v1.0.G037986, HL.SW.v1.0.G005801, HL.SW.v1.0.G024682, HL.SW.v1.0.G044053, HL.SW.v1.0.G026762, HL.SW.v1.0.G012818, HL.SW.v1.0.G004719, HL.SW.v1.0.G027143, HL.SW.v1.0.G036317, HL.SW.v1.0.G008975, HL.SW.v1.0.G012434, HL.SW.v1.0.G043218, HL.SW.v1.0.G005904, HL.SW.v1.0.G028032, HL.SW.v1.0.G034131, HL.SW.v1.0.G006014, HL.SW.v1.0.G030563, HL.SW.v1.0.G010439, HL.SW.v1.0.G015341, HL.SW.v1.0.G038690, HL.SW.v1.0.G009701, HL.SW.v1.0.G036576, HL.SW.v1.0.G001091,
HL.SW.v1.0.G002187, HL.SW.v1.0.G018078, HL.SW.v1.0.G003908, HL.SW.v1.0.G042562, HL.SW.v1.0.G001204, HL.SW.v1.0.G029492, HL.SW.v1.0.G011283, HL.SW.v1.0.G043966, HL.SW.v1.0.G028952, HL.SW.v1.0.G006384, HL.SW.v1.0.G036827, HL.SW.v1.0.G021204, HL.SW.v1.0.G019010, HL.SW.v1.0.G023797, HL.SW.v1.0.G041440, HL.SW.v1.0.G006020, HL.SW.v1.0.G007466, HL.SW.v1.0.G016986, HL.SW.v1.0.G035438, HL.SW.v1.0.G009602, HL.SW.v1.0.G037886, HL.SW.v1.0.G007130, HL.SW.v1.0.G011116, HL.SW.v1.0.G026028, HL.SW.v1.0.G000595,
HL.SW.v1.0.G038494, HL.SW.v1.0.G043114, HL.SW.v1.0.G001559, HL.SW.v1.0.G035417, HL.SW.v1.0.G037006, HL.SW.v1.0.G039117, HL.SW.v1.0.G043113, HL.SW.v1.0.G005361, HL.SW.v1.0.G041157, HL.SW.v1.0.G026831, HL.SW.v1.0.G029419, HL.SW.v1.0.G045496, HL.SW.v1.0.G043796, HL.SW.v1.0.G025578, HL.SW.v1.0.G034267, HL.SW.v1.0.G015328, HL.SW.v1.0.G034248, HL.SW.v1.0.G044845, HL.SW.v1.0.G002232, HL.SW.v1.0.G000176, HL.SW.v1.0.G016532, HL.SW.v1.0.G022834, HL.SW.v1.0.G013574, HL.SW.v1.0.G010304, HL.SW.v1.0.G036679,
HL.SW.v1.0.G042917, HL.SW.v1.0.G001273, HL.SW.v1.0.G011677, HL.SW.v1.0.G034323, HL.SW.v1.0.G006595, HL.SW.v1.0.G026068, HL.SW.v1.0.G029415, HL.SW.v1.0.G038988, HL.SW.v1.0.G024689, HL.SW.v1.0.G022625, HL.SW.v1.0.G029603, HL.SW.v1.0.G002191, HL.SW.v1.0.G007065, HL.SW.v1.0.G039371, HL.SW.v1.0.G009056, HL.SW.v1.0.G015178, HL.SW.v1.0.G017016, HL.SW.v1.0.G014848, HL.SW.v1.0.G045050, HL.SW.v1.0.G026821, HL.SW.v1.0.G044334, HL.SW.v1.0.G046163, HL.SW.v1.0.G036169, HL.SW.v1.0.G001963, HL.SW.v1.0.G005575,
HL.SW.v1.0.G000674, HL.SW.v1.0.G033176, HL.SW.v1.0.G013650, HL.SW.v1.0.G001189, HL.SW.v1.0.G004809, HL.SW.v1.0.G004352, HL.SW.v1.0.G022509, HL.SW.v1.0.G037062, HL.SW.v1.0.G034795, HL.SW.v1.0.G025579, HL.SW.v1.0.G021602, HL.SW.v1.0.G033706, HL.SW.v1.0.G012256, HL.SW.v1.0.G031834, HL.SW.v1.0.G009922, HL.SW.v1.0.G007876, HL.SW.v1.0.G034039, HL.SW.v1.0.G030193, HL.SW.v1.0.G030729, HL.SW.v1.0.G018594, HL.SW.v1.0.G039484, HL.SW.v1.0.G005218, HL.SW.v1.0.G037557, HL.SW.v1.0.G024898, HL.SW.v1.0.G005899,
HL.SW.v1.0.G034130, HL.SW.v1.0.G032739, HL.SW.v1.0.G002687, HL.SW.v1.0.G034446, HL.SW.v1.0.G002359, HL.SW.v1.0.G012842, HL.SW.v1.0.G014017, HL.SW.v1.0.G035030, HL.SW.v1.0.G022405, HL.SW.v1.0.G042472, HL.SW.v1.0.G018256, HL.SW.v1.0.G014397, HL.SW.v1.0.G044045, HL.SW.v1.0.G014448, HL.SW.v1.0.G045817, HL.SW.v1.0.G028348, HL.SW.v1.0.G045404, HL.SW.v1.0.G017495, HL.SW.v1.0.G016883, HL.SW.v1.0.G032831, HL.SW.v1.0.G046222, HL.SW.v1.0.G012431, HL.SW.v1.0.G004645, HL.SW.v1.0.G006316, HL.SW.v1.0.G044665,
HL.SW.v1.0.G025101, HL.SW.v1.0.G025874, HL.SW.v1.0.G013465, HL.SW.v1.0.G002959, HL.SW.v1.0.G016907, HL.SW.v1.0.G035293, HL.SW.v1.0.G013675, HL.SW.v1.0.G019018, HL.SW.v1.0.G037575, HL.SW.v1.0.G006191, HL.SW.v1.0.G001876, HL.SW.v1.0.G032402, HL.SW.v1.0.G008928, HL.SW.v1.0.G008875, HL.SW.v1.0.G018097, HL.SW.v1.0.G042909, HL.SW.v1.0.G028013, HL.SW.v1.0.G007205, HL.SW.v1.0.G042876, HL.SW.v1.0.G036475, HL.SW.v1.0.G016332, HL.SW.v1.0.G026995, HL.SW.v1.0.G014479, HL.SW.v1.0.G027107, HL.SW.v1.0.G022091,
HL.SW.v1.0.G015344, HL.SW.v1.0.G027015, HL.SW.v1.0.G035498, HL.SW.v1.0.G006044, HL.SW.v1.0.G024237, HL.SW.v1.0.G040026, HL.SW.v1.0.G002566, HL.SW.v1.0.G030890, HL.SW.v1.0.G033099, HL.SW.v1.0.G033379, HL.SW.v1.0.G002189, HL.SW.v1.0.G046121, HL.SW.v1.0.G019705, HL.SW.v1.0.G033987, HL.SW.v1.0.G018490, HL.SW.v1.0.G045751, HL.SW.v1.0.G003722, HL.SW.v1.0.G015259, HL.SW.v1.0.G025332, HL.SW.v1.0.G006001, HL.SW.v1.0.G010660, HL.SW.v1.0.G025479, HL.SW.v1.0.G025482, HL.SW.v1.0.G016495, HL.SW.v1.0.G031168,
HL.SW.v1.0.G046546, HL.SW.v1.0.G018862, HL.SW.v1.0.G027054, HL.SW.v1.0.G009237, HL.SW.v1.0.G011143, HL.SW.v1.0.G001996, HL.SW.v1.0.G027820, HL.SW.v1.0.G034864, HL.SW.v1.0.G007582, HL.SW.v1.0.G026420, HL.SW.v1.0.G040488, HL.SW.v1.0.G000986, HL.SW.v1.0.G002878, HL.SW.v1.0.G023755, HL.SW.v1.0.G029255, HL.SW.v1.0.G029191, HL.SW.v1.0.G004999, HL.SW.v1.0.G023163, HL.SW.v1.0.G001578, HL.SW.v1.0.G019216, HL.SW.v1.0.G018963, HL.SW.v1.0.G023695, HL.SW.v1.0.G003939, HL.SW.v1.0.G044842, HL.SW.v1.0.G024213,
HL.SW.v1.0.G044128, HL.SW.v1.0.G027118, HL.SW.v1.0.G006718, HL.SW.v1.0.G020292, HL.SW.v1.0.G044489, HL.SW.v1.0.G010848, HL.SW.v1.0.G010268, HL.SW.v1.0.G033663, HL.SW.v1.0.G027035, HL.SW.v1.0.G025942, HL.SW.v1.0.G046730, HL.SW.v1.0.G020013, HL.SW.v1.0.G013098, HL.SW.v1.0.G023539, HL.SW.v1.0.G022699, HL.SW.v1.0.G043921, HL.SW.v1.0.G007177, HL.SW.v1.0.G017538, HL.SW.v1.0.G006258, HL.SW.v1.0.G014442, HL.SW.v1.0.G032183, HL.SW.v1.0.G026297, HL.SW.v1.0.G036857, HL.SW.v1.0.G030630, HL.SW.v1.0.G026236,
HL.SW.v1.0.G041337, HL.SW.v1.0.G044170, HL.SW.v1.0.G036658, HL.SW.v1.0.G030985, HL.SW.v1.0.G037093, HL.SW.v1.0.G039699, HL.SW.v1.0.G022150, HL.SW.v1.0.G012306, HL.SW.v1.0.G030594, HL.SW.v1.0.G036472, HL.SW.v1.0.G026506, HL.SW.v1.0.G005284, HL.SW.v1.0.G024451, HL.SW.v1.0.G029493, HL.SW.v1.0.G026541, HL.SW.v1.0.G027332, HL.SW.v1.0.G021960, HL.SW.v1.0.G001138, HL.SW.v1.0.G000142, HL.SW.v1.0.G014068, HL.SW.v1.0.G007328, HL.SW.v1.0.G033772, HL.SW.v1.0.G010407, HL.SW.v1.0.G014991, HL.SW.v1.0.G026185,
HL.SW.v1.0.G044918, HL.SW.v1.0.G022594, HL.SW.v1.0.G037245, HL.SW.v1.0.G009824, HL.SW.v1.0.G040615, HL.SW.v1.0.G003678, HL.SW.v1.0.G005229, HL.SW.v1.0.G044795, HL.SW.v1.0.G037139, HL.SW.v1.0.G025765, HL.SW.v1.0.G013657, HL.SW.v1.0.G026801, HL.SW.v1.0.G013477, HL.SW.v1.0.G009695, HL.SW.v1.0.G007597, HL.SW.v1.0.G011996, HL.SW.v1.0.G041954, HL.SW.v1.0.G021659, HL.SW.v1.0.G038233, HL.SW.v1.0.G033960, HL.SW.v1.0.G043907, HL.SW.v1.0.G005872, HL.SW.v1.0.G008786, HL.SW.v1.0.G042558, HL.SW.v1.0.G037540,
HL.SW.v1.0.G018242, HL.SW.v1.0.G000758, HL.SW.v1.0.G023392, HL.SW.v1.0.G042513, HL.SW.v1.0.G040674, HL.SW.v1.0.G034991, HL.SW.v1.0.G029344, HL.SW.v1.0.G019365, HL.SW.v1.0.G038839, HL.SW.v1.0.G011661, HL.SW.v1.0.G035810, HL.SW.v1.0.G013810, HL.SW.v1.0.G020162, HL.SW.v1.0.G011312, HL.SW.v1.0.G003135, HL.SW.v1.0.G006453, HL.SW.v1.0.G038478, HL.SW.v1.0.G028080, HL.SW.v1.0.G038666, HL.SW.v1.0.G019943, HL.SW.v1.0.G023230, HL.SW.v1.0.G040575, HL.SW.v1.0.G029624, HL.SW.v1.0.G002188, HL.SW.v1.0.G044491,
HL.SW.v1.0.G012074, HL.SW.v1.0.G044457, HL.SW.v1.0.G004297, HL.SW.v1.0.G000855, HL.SW.v1.0.G036860, HL.SW.v1.0.G002180, HL.SW.v1.0.G017901, HL.SW.v1.0.G016875, HL.SW.v1.0.G044423, HL.SW.v1.0.G011081, HL.SW.v1.0.G046516, HL.SW.v1.0.G024918, HL.SW.v1.0.G020824, HL.SW.v1.0.G030944, HL.SW.v1.0.G005270, HL.SW.v1.0.G005461, HL.SW.v1.0.G005253, HL.SW.v1.0.G000136, HL.SW.v1.0.G045180, HL.SW.v1.0.G042865, HL.SW.v1.0.G012910, HL.SW.v1.0.G011503, HL.SW.v1.0.G011255, HL.SW.v1.0.G033110, HL.SW.v1.0.G027186,
HL.SW.v1.0.G044616, HL.SW.v1.0.G043133, HL.SW.v1.0.G038343, HL.SW.v1.0.G019522, HL.SW.v1.0.G020615, HL.SW.v1.0.G043100, HL.SW.v1.0.G033238, HL.SW.v1.0.G021438, HL.SW.v1.0.G045675, HL.SW.v1.0.G005205, HL.SW.v1.0.G044356, HL.SW.v1.0.G030053, HL.SW.v1.0.G027258, HL.SW.v1.0.G001705, HL.SW.v1.0.G003962, HL.SW.v1.0.G027024, HL.SW.v1.0.G011573, HL.SW.v1.0.G035177, HL.SW.v1.0.G027187, HL.SW.v1.0.G034745, HL.SW.v1.0.G017926, HL.SW.v1.0.G013032, HL.SW.v1.0.G034261, HL.SW.v1.0.G025826, HL.SW.v1.0.G038464,
HL.SW.v1.0.G003560, HL.SW.v1.0.G006208, HL.SW.v1.0.G035083, HL.SW.v1.0.G014097, HL.SW.v1.0.G021861, HL.SW.v1.0.G002468, HL.SW.v1.0.G046305, HL.SW.v1.0.G017930, HL.SW.v1.0.G008755, HL.SW.v1.0.G014369, HL.SW.v1.0.G018414, HL.SW.v1.0.G030133, HL.SW.v1.0.G032717, HL.SW.v1.0.G033437, HL.SW.v1.0.G011140, HL.SW.v1.0.G013541, HL.SW.v1.0.G019646, HL.SW.v1.0.G006589, HL.SW.v1.0.G001092, HL.SW.v1.0.G030426, HL.SW.v1.0.G001350, HL.SW.v1.0.G024797, HL.SW.v1.0.G038467, HL.SW.v1.0.G015319, HL.SW.v1.0.G045289,
HL.SW.v1.0.G016609, HL.SW.v1.0.G036531, HL.SW.v1.0.G018816, HL.SW.v1.0.G010887, HL.SW.v1.0.G000917, HL.SW.v1.0.G030163, HL.SW.v1.0.G036076, HL.SW.v1.0.G037689, HL.SW.v1.0.G022577, HL.SW.v1.0.G042398, HL.SW.v1.0.G011885, HL.SW.v1.0.G046541, HL.SW.v1.0.G034507, HL.SW.v1.0.G004283, HL.SW.v1.0.G041823, HL.SW.v1.0.G032959, HL.SW.v1.0.G039152, HL.SW.v1.0.G008552, HL.SW.v1.0.G011237, HL.SW.v1.0.G006371, HL.SW.v1.0.G032100, HL.SW.v1.0.G044496, HL.SW.v1.0.G004515, HL.SW.v1.0.G022872, HL.SW.v1.0.G038075,
HL.SW.v1.0.G002152, HL.SW.v1.0.G032799, HL.SW.v1.0.G001051, HL.SW.v1.0.G033270, HL.SW.v1.0.G030869, HL.SW.v1.0.G029589, HL.SW.v1.0.G038419, HL.SW.v1.0.G042765, HL.SW.v1.0.G029316, HL.SW.v1.0.G008839, HL.SW.v1.0.G037517, HL.SW.v1.0.G024262, HL.SW.v1.0.G031841, HL.SW.v1.0.G026341, HL.SW.v1.0.G040010, HL.SW.v1.0.G042899, HL.SW.v1.0.G031479, HL.SW.v1.0.G002100, HL.SW.v1.0.G014738, HL.SW.v1.0.G019543, HL.SW.v1.0.G017160, HL.SW.v1.0.G005805, HL.SW.v1.0.G040573, HL.SW.v1.0.G021271, HL.SW.v1.0.G014398,
HL.SW.v1.0.G033957, HL.SW.v1.0.G009372, HL.SW.v1.0.G044554, HL.SW.v1.0.G037773, HL.SW.v1.0.G023195, HL.SW.v1.0.G023435, HL.SW.v1.0.G038956, HL.SW.v1.0.G029139, HL.SW.v1.0.G003154, HL.SW.v1.0.G001285, HL.SW.v1.0.G025597, HL.SW.v1.0.G017006, HL.SW.v1.0.G011476, HL.SW.v1.0.G013090, HL.SW.v1.0.G010141, HL.SW.v1.0.G012358, HL.SW.v1.0.G030031, HL.SW.v1.0.G017023, HL.SW.v1.0.G027853, HL.SW.v1.0.G013549, HL.SW.v1.0.G044898, HL.SW.v1.0.G038797, HL.SW.v1.0.G039889, HL.SW.v1.0.G026584, HL.SW.v1.0.G029525,
HL.SW.v1.0.G010677, HL.SW.v1.0.G009548, HL.SW.v1.0.G022243, HL.SW.v1.0.G004124, HL.SW.v1.0.G010019, HL.SW.v1.0.G039445, HL.SW.v1.0.G015088, HL.SW.v1.0.G001531, HL.SW.v1.0.G005403, HL.SW.v1.0.G001394, HL.SW.v1.0.G043158, HL.SW.v1.0.G033490, HL.SW.v1.0.G001954, HL.SW.v1.0.G012096, HL.SW.v1.0.G022494, HL.SW.v1.0.G030379, HL.SW.v1.0.G044422, HL.SW.v1.0.G033267, HL.SW.v1.0.G022379, HL.SW.v1.0.G003425, HL.SW.v1.0.G023411, HL.SW.v1.0.G015243, HL.SW.v1.0.G017470, HL.SW.v1.0.G011121, HL.SW.v1.0.G039219,
HL.SW.v1.0.G043482, HL.SW.v1.0.G028701, HL.SW.v1.0.G015329, HL.SW.v1.0.G030131, HL.SW.v1.0.G022026, HL.SW.v1.0.G011779, HL.SW.v1.0.G042343, HL.SW.v1.0.G002757, HL.SW.v1.0.G005719, HL.SW.v1.0.G025839, HL.SW.v1.0.G019445, HL.SW.v1.0.G004273, HL.SW.v1.0.G032876, HL.SW.v1.0.G013970, HL.SW.v1.0.G004583, HL.SW.v1.0.G041976, HL.SW.v1.0.G042070, HL.SW.v1.0.G025052, HL.SW.v1.0.G034894, HL.SW.v1.0.G040671, HL.SW.v1.0.G009352, HL.SW.v1.0.G031164, HL.SW.v1.0.G037869, HL.SW.v1.0.G039478, HL.SW.v1.0.G037768,
HL.SW.v1.0.G026947, HL.SW.v1.0.G041367, HL.SW.v1.0.G035616, HL.SW.v1.0.G045931, HL.SW.v1.0.G038213, HL.SW.v1.0.G014745, HL.SW.v1.0.G008455, HL.SW.v1.0.G043880, HL.SW.v1.0.G039086, HL.SW.v1.0.G019541, HL.SW.v1.0.G039925, HL.SW.v1.0.G013259, HL.SW.v1.0.G025980, HL.SW.v1.0.G023352, HL.SW.v1.0.G015432, HL.SW.v1.0.G028038, HL.SW.v1.0.G026452, HL.SW.v1.0.G010614, HL.SW.v1.0.G044314, HL.SW.v1.0.G022382, HL.SW.v1.0.G033798, HL.SW.v1.0.G018142, HL.SW.v1.0.G011604, HL.SW.v1.0.G012913, HL.SW.v1.0.G010023,
HL.SW.v1.0.G043860, HL.SW.v1.0.G021134, HL.SW.v1.0.G012486, HL.SW.v1.0.G003943, HL.SW.v1.0.G037026, HL.SW.v1.0.G004975, HL.SW.v1.0.G030551, HL.SW.v1.0.G016659, HL.SW.v1.0.G046213, HL.SW.v1.0.G018491, HL.SW.v1.0.G020949, HL.SW.v1.0.G011659, HL.SW.v1.0.G000988, HL.SW.v1.0.G040345, HL.SW.v1.0.G046494, HL.SW.v1.0.G003411, HL.SW.v1.0.G027279, HL.SW.v1.0.G024653, HL.SW.v1.0.G005561, HL.SW.v1.0.G035784, HL.SW.v1.0.G027065, HL.SW.v1.0.G045468, HL.SW.v1.0.G046695, HL.SW.v1.0.G040572, HL.SW.v1.0.G017577,
HL.SW.v1.0.G012041, HL.SW.v1.0.G038864, HL.SW.v1.0.G011567, HL.SW.v1.0.G037863, HL.SW.v1.0.G027757, HL.SW.v1.0.G001468, HL.SW.v1.0.G018464, HL.SW.v1.0.G038575, HL.SW.v1.0.G021959, HL.SW.v1.0.G028545, HL.SW.v1.0.G035575, HL.SW.v1.0.G021733, HL.SW.v1.0.G016049, HL.SW.v1.0.G008325, HL.SW.v1.0.G009298, HL.SW.v1.0.G009241, HL.SW.v1.0.G026508, HL.SW.v1.0.G039642, HL.SW.v1.0.G011310, HL.SW.v1.0.G007852, HL.SW.v1.0.G004697, HL.SW.v1.0.G043213, HL.SW.v1.0.G033884, HL.SW.v1.0.G012118, HL.SW.v1.0.G043477,
HL.SW.v1.0.G033447, HL.SW.v1.0.G031433, HL.SW.v1.0.G040622, HL.SW.v1.0.G007823, HL.SW.v1.0.G025176, HL.SW.v1.0.G018209, HL.SW.v1.0.G002858, HL.SW.v1.0.G029358, HL.SW.v1.0.G033783, HL.SW.v1.0.G009943, HL.SW.v1.0.G026519, HL.SW.v1.0.G039762, HL.SW.v1.0.G009175, HL.SW.v1.0.G036690, HL.SW.v1.0.G027559, HL.SW.v1.0.G034108, HL.SW.v1.0.G018365, HL.SW.v1.0.G015843, HL.SW.v1.0.G010852, HL.SW.v1.0.G043584, HL.SW.v1.0.G043007, HL.SW.v1.0.G037160, HL.SW.v1.0.G021685, HL.SW.v1.0.G027121, HL.SW.v1.0.G002707,
HL.SW.v1.0.G013486, HL.SW.v1.0.G037525, HL.SW.v1.0.G024367, HL.SW.v1.0.G012390, HL.SW.v1.0.G021790, HL.SW.v1.0.G040945, HL.SW.v1.0.G004213, HL.SW.v1.0.G046017, HL.SW.v1.0.G025621, HL.SW.v1.0.G039335, HL.SW.v1.0.G012347, HL.SW.v1.0.G023417, HL.SW.v1.0.G029705, HL.SW.v1.0.G009359, HL.SW.v1.0.G039043, HL.SW.v1.0.G031582, HL.SW.v1.0.G035082, HL.SW.v1.0.G046247, HL.SW.v1.0.G014616, HL.SW.v1.0.G029090, HL.SW.v1.0.G018252, HL.SW.v1.0.G035568, HL.SW.v1.0.G045004, HL.SW.v1.0.G007636, HL.SW.v1.0.G022118,
HL.SW.v1.0.G002009, HL.SW.v1.0.G045345, HL.SW.v1.0.G026939, HL.SW.v1.0.G016577, HL.SW.v1.0.G009944, HL.SW.v1.0.G010953, HL.SW.v1.0.G017938, HL.SW.v1.0.G003992, HL.SW.v1.0.G039260, HL.SW.v1.0.G025166, HL.SW.v1.0.G002862, HL.SW.v1.0.G024087, HL.SW.v1.0.G030700, HL.SW.v1.0.G013539, HL.SW.v1.0.G015384, HL.SW.v1.0.G045959, HL.SW.v1.0.G003588, HL.SW.v1.0.G029029, HL.SW.v1.0.G015068, HL.SW.v1.0.G043382, HL.SW.v1.0.G000071, HL.SW.v1.0.G023673, HL.SW.v1.0.G016932, HL.SW.v1.0.G027367, HL.SW.v1.0.G013489,
HL.SW.v1.0.G046581, HL.SW.v1.0.G002114, HL.SW.v1.0.G014922, HL.SW.v1.0.G004279, HL.SW.v1.0.G041959, HL.SW.v1.0.G038605, HL.SW.v1.0.G007289, HL.SW.v1.0.G041577, HL.SW.v1.0.G040192, HL.SW.v1.0.G042256, HL.SW.v1.0.G038606, HL.SW.v1.0.G033310
